N-acetylmuramate degradation in Oceanimonas doudoroffii

Class: Amino-sugar metabolism. Proteins placed by automatic annotation (unreviewed entries).

Member: N-acetylmuramic acid 6-phosphate etherase (EC 4.2.1.126). Genes: murQ (B6S08_11305, A0A233RDT9)
  N-acetyl-D-muramate 6-phosphate + H2O = N-acetyl-D-glucosamine 6-phosphate + (R)-lactate [RHEA:26410]
